Organism: Methylocaldum marinum. Proteins placed by automatic annotation (unreviewed entries).

Member: glycerol-3-phosphate dehydrogenase [NAD(P)(+)] (EC 1.1.1.94); glycerol-3-phosphate dehydrogenase (NAD(+)) (EC 1.1.1.8). Genes: gpsA (sS8_4661, A0A250L031)
  sn-glycerol 3-phosphate + NAD(+) = dihydroxyacetone phosphate + NADH + H(+) [RHEA:11092]
  sn-glycerol 3-phosphate + NADP(+) = dihydroxyacetone phosphate + NADPH + H(+) [RHEA:11096]

Pathway: glycerophospholipid metabolism (membrane lipid metabolism) in Methylocaldum marinum.
